CRISPR-Cas system in Salinimonas sediminis N102

Genome GCF_003429285.1 (Gammaproteobacteria); 1 of 46 orthologous groups present.

- Csa3, CRISPR-associated protein Csa3, CARF domain (COG3415): D0Y50_RS04915 (WP_108569074.1, 505 aa)
Not found in this genome: Cas3 (COG1203), Csm5 (COG1332), Cmr4 (COG1336), Csm3 (COG1337), Cas2 (COG1343), Cas10 (COG1353), Cmr1 (COG1367), Csm2 (COG1421), Cas4 (COG1468), Csx1 (COG1517), Cas1 (COG1518), Csm4 (COG1567), Cas6 (COG1583), Cmr6 (COG1604), Cas5 (COG1688), Cmr3 (COG1769), Cas7 (COG1857), Cas3 (COG2254), Cmr5 (COG3337), Cas9 (COG3513), Cas7 (COG3649), Csm6 (COG4006), Cas4 (COG4343), Cas6a (COG5551), Cas10d (COG5930), Cas12a (COG5931), Cas3f (COG5932), Cas5f (COG5933), Cas6e (COG5934), Cas6f (COG5935), Cas7f (COG5936), Cas8a4 (COG5937), Cas8b1 (COG5938), Cas8b2 (COG5939), Cas8b3 (COG5940), Cas8c (COG5941), Cas8e (COG5942), Cas8f (COG5943), Cas8g1 (COG5944), Csb1gr7 (COG5945), Csb5gr5 (COG5946), Csc1gr5 (COG5947), Csc2gr7 (COG5948), Cse2gr11 (COG5949), Csx10gr5 (COG5950)
